Fatty acids biosynthesis in Rouxiella chamberiensis DSM 28324

Genome GCF_026967475.1 (Gammaproteobacteria); 14 of 15 orthologous groups present.

- AccA, Acetyl-CoA carboxylase alpha subunit (COG0825; EC 6.4.1.2): O1V66_RS21610 (WP_045049445.1, 319 aa)
  hydrogencarbonate + acetyl-CoA + ATP = malonyl-CoA + ADP + phosphate + H(+)
- AccB, Biotin carboxyl carrier protein (COG0511): O1V66_RS07505 (WP_045047779.1, 144 aa), O1V66_RS15395 (WP_045048311.1, 153 aa)
- AccC, Biotin carboxylase (COG0439; EC 6.3.4.14): O1V66_RS03360 (WP_269128085.1, 287 aa), O1V66_RS15400 (WP_045048310.1, 447 aa)
  N(6)-biotinyl-L-lysyl-[protein] + hydrogencarbonate + ATP = N(6)-carboxybiotinyl-L-lysyl-[protein] + ADP + phosphate + H(+)
- AccD, Acetyl-CoA carboxylase beta subunit (COG0777; EC 6.4.1.2): O1V66_RS02010 (WP_045047403.1, 305 aa)
  hydrogencarbonate + acetyl-CoA + ATP = malonyl-CoA + ADP + phosphate + H(+)
- FabD, Malonyl CoA-acyl carrier protein transacylase (COG0331; EC 2.3.1.39): O1V66_RS08055 (WP_072045079.1, 617 aa), O1V66_RS10505 (WP_045046470.1, 309 aa)
  holo-[ACP] + malonyl-CoA = malonyl-[ACP] + CoA
- FabH, 3-oxoacyl-[acyl-carrier-protein] synthase III (COG0332; EC 2.3.1.41;EC 2.3.1.180): O1V66_RS10510 (WP_045046469.1, 317 aa)
  a fatty acyl-[ACP] + malonyl-[ACP] + H(+) = a 3-oxoacyl-[ACP] + holo-[ACP] + CO2; malonyl-[ACP] + acetyl-CoA + H(+) = 3-oxobutanoyl-[ACP] + CO2 + CoA
- FabG, 3-oxoacyl-[acyl-carrier-protein] reductase (COG1028; EC 1.1.1.100): O1V66_RS02530 (WP_045047310.1, 249 aa), O1V66_RS02560 (WP_045047306.1, 250 aa), O1V66_RS02605 (WP_045047298.1, 249 aa), O1V66_RS02760 (WP_045047273.1, 254 aa), O1V66_RS02985 (WP_045047232.1, 236 aa), O1V66_RS03545 (WP_045047152.1, 259 aa), O1V66_RS03670 (WP_045047134.1, 261 aa), O1V66_RS04405 (WP_045047005.1, 198 aa), O1V66_RS04695 (WP_269128331.1, 214 aa), O1V66_RS04705 (WP_045046953.1, 248 aa), O1V66_RS04920 (WP_045046911.1, 255 aa), O1V66_RS04970 (WP_206540480.1, 242 aa), O1V66_RS05110 (WP_045048170.1, 225 aa), O1V66_RS07445 (WP_045047790.1, 249 aa), O1V66_RS07990 (WP_045047699.1, 266 aa), O1V66_RS08080 (WP_269128342.1, 4653 aa), O1V66_RS08335 (WP_045047642.1, 151 aa), O1V66_RS09260 (WP_045046679.1, 253 aa), O1V66_RS09995 (WP_045046559.1, 253 aa), O1V66_RS10500 (WP_045046471.1, 244 aa), O1V66_RS15515 (WP_045048290.1, 248 aa), O1V66_RS16070 (WP_045049737.1, 254 aa), O1V66_RS18125 (WP_045048748.1, 252 aa), O1V66_RS19220 (WP_045048953.1, 252 aa), O1V66_RS20495 (WP_045049159.1, 302 aa), O1V66_RS20880 (WP_045049574.1, 248 aa)
  a (3R)-hydroxyacyl-[ACP] + NADP(+) = a 3-oxoacyl-[ACP] + NADPH + H(+)
- FabA, 3-hydroxymyristoyl/3-hydroxydecanoyl-[acyl carrier protein] dehydratase (COG0764; EC 4.2.1.59): O1V66_RS11015 (WP_045046391.1, 172 aa), O1V66_RS21585 (WP_072045121.1, 161 aa)
  a (3R)-hydroxyacyl-[ACP] = a (2E)-enoyl-[ACP] + H2O
- FabB, 3-oxoacyl-[acyl-carrier-protein] synthase (COG0304; EC 2.3.1.41): O1V66_RS01945 (WP_269128053.1, 406 aa), O1V66_RS10490 (WP_072045045.1, 413 aa)
  a fatty acyl-[ACP] + malonyl-[ACP] + H(+) = a 3-oxoacyl-[ACP] + holo-[ACP] + CO2
- PaaJ, Acetyl-CoA acetyltransferase (COG0183; EC 2.3.1.9): O1V66_RS01895 (WP_045047422.1, 437 aa), O1V66_RS15985 (WP_045049721.1, 387 aa)
  2 acetyl-CoA = acetoacetyl-CoA + CoA
- FadB, 3-hydroxyacyl-CoA dehydrogenase (COG1250; EC 1.1.1.35): O1V66_RS15980 (WP_045049720.1, 728 aa)
  a (3S)-3-hydroxyacyl-CoA + NAD(+) = a 3-oxoacyl-CoA + NADH + H(+)
- CaiD, Enoyl-CoA hydratase/carnithine racemase (COG1024; EC 4.2.1.17;EC 4.2.1.149): O1V66_RS03755 (WP_082050968.1, 268 aa), O1V66_RS15980 (WP_045049720.1, 728 aa)
  (1) a 4-saturated-(3S)-3-hydroxyacyl-CoA = a (3E)-enoyl-CoA + H2O. (2) a (3S)-3-hydroxyacyl-CoA = a (2E)-enoyl-CoA + H2O; (R)-carnitinyl-CoA = crotonobetainyl-CoA + H2O
- CaiA, Acyl-CoA dehydrogenase (COG1960; EC 1.3.99.-): O1V66_RS08595 (WP_045046801.1, 401 aa), O1V66_RS08600 (WP_045046800.1, 405 aa), O1V66_RS08605 (WP_045046799.1, 403 aa), O1V66_RS19410 (WP_045048984.1, 543 aa)
- AcpP, Acyl carrier protein (COG0236): O1V66_RS08060 (WP_045047689.1, 89 aa), O1V66_RS08080 (WP_269128342.1, 4653 aa), O1V66_RS10495 (WP_009637825.1, 78 aa)
Not found in this genome: FabI (COG0623)
